A KEGG organism pathway
Organism: Maioricimonas rarisocia (Prokaryotes > Bacteria > Planctomycetota > Maioricimonas)
Genes are placed on KEGG's reference pathway by orthology. The organism may not use every step.

Reaction sequence 1
1. L-Serine <=> O-Acetyl-L-serine. L-Serine + Acetyl-CoA <=> O-Acetyl-L-serine + CoA (R00586, EC 2.3.1.30). Catalysed by serine O-acetyltransferase: cysE (Mal4_20920).
2. O-Acetyl-L-serine + Hydrogen sulfide => L-Cysteine. O-Acetyl-L-serine + Hydrogen sulfide <=> L-Cysteine + Acetate (R00897, EC 2.5.1.47). Catalysed by cysteine synthase: cysK (Mal4_55210).

Reaction sequence 2 (genes listed for only part of it)
1. L-Aspartate => 4-Phospho-L-aspartate. ATP + L-Aspartate <=> ADP + 4-Phospho-L-aspartate (R00480, EC 2.7.2.4). Catalysed by aspartate kinase: lysC (Mal4_21740).
2. 4-Phospho-L-aspartate => L-Aspartate 4-semialdehyde. L-Aspartate 4-semialdehyde + Orthophosphate + NADP+ <=> 4-Phospho-L-aspartate + NADPH + H+ (R02291, EC 1.2.1.11). Catalysed by aspartate-semialdehyde dehydrogenase: asd2 (Mal4_31010).
3. L-Aspartate 4-semialdehyde <=> L-Homoserine. L-Homoserine + NAD+ <=> L-Aspartate 4-semialdehyde + NADH + H+ (R01773, EC 1.1.1.3). Catalysed by homoserine dehydrogenase: hom (Mal4_25220). Alternatively: L-Homoserine + NADP+ <=> L-Aspartate 4-semialdehyde + NADPH + H+ (R01775, EC 1.1.1.3). Catalysed by homoserine dehydrogenase: hom.
4. L-Homoserine <=> O-Succinyl-L-homoserine. Succinyl-CoA + L-Homoserine <=> CoA + O-Succinyl-L-homoserine (R01777, EC 2.3.1.46). Catalysed by homoserine O-acetyltransferase/O-succinyltransferase: metX (Mal4_06590).
5. O-Succinyl-L-homoserine => L-Cystathionine. Reaction R03260. No gene is listed for this step.
6. From the product of step 3: L-Homoserine => O-Phospho-L-homoserine. Reaction R01771. No gene is listed for this step.
7. O-Phospho-L-homoserine => L-Cystathionine. Reaction R13363. No gene is listed for this step.
8. L-Cystathionine => L-Homocysteine. Reaction R01286. No gene is listed for this step.
9. L-Homocysteine => L-Methionine. 5-Methyltetrahydrofolate + L-Homocysteine <=> Tetrahydrofolate + L-Methionine (R00946, EC 2.1.1.13). Catalysed by 5-methyltetrahydrofolate--homocysteine methyltransferase: metH (Mal4_51150).

Reaction sequence 3 (genes listed for only part of it)
1. L-Methionine => S-Adenosyl-L-methionine. Orthophosphate + Diphosphate + S-Adenosyl-L-methionine <=> ATP + L-Methionine + H2O (R00177, EC 2.5.1.6). Catalysed by S-adenosylmethionine synthetase: metK (Mal4_58120).
2. S-Adenosyl-L-methionine => S-Adenosyl-L-homocysteine. Reaction R04858. No gene is listed for this step.
3. S-Adenosyl-L-homocysteine => L-Homocysteine. S-Adenosyl-L-homocysteine + H2O <=> Adenosine + L-Homocysteine (R00192, EC 3.13.2.1). Catalysed by adenosylhomocysteinase: Mal4_51130.
4. L-Serine + L-Homocysteine => L-Cystathionine. Reaction R01290. No gene is listed for this step.

Further reactions
- 5'-Methylthioadenosine => 5-Methylthio-D-ribose. 5'-Methylthioadenosine + H2O <=> Adenine + 5-Methylthio-D-ribose (R01401, EC 3.2.2.9). Catalysed by adenosylhomocysteine nucleosidase: mtnN (Mal4_31030).
- S-Methyl-5-thio-D-ribose 1-phosphate <=> S-Methyl-5-thio-D-ribulose 1-phosphate (R04420, EC 5.3.1.23). Catalysed by methylthioribose-1-phosphate isomerase: mtnA (Mal4_37980).
- S-Adenosyl-L-homocysteine => S-Ribosyl-L-homocysteine. S-Adenosyl-L-homocysteine + H2O <=> S-Ribosyl-L-homocysteine + Adenine (R00194, EC 3.2.2.9). Catalysed by adenosylhomocysteine nucleosidase: mtnN.
- Methanethiol => L-Methionine. O-Acetyl-L-homoserine + Methanethiol <=> L-Methionine + Acetate (R00651, EC 2.5.1.49). Catalysed by O-acetylhomoserine (thiol)-lyase: mdeA (Mal4_30780).
- L-Homoserine => O-Acetyl-L-homoserine. Acetyl-CoA + L-Homoserine <=> CoA + O-Acetyl-L-homoserine (R01776, EC 2.3.1.31). Catalysed by homoserine O-acetyltransferase/O-succinyltransferase: metX.
- O-Acetyl-L-homoserine => L-Homocysteine. O-Acetyl-L-homoserine + Hydrogen sulfide <=> L-Homocysteine + Acetate (R01287, EC 2.5.1.49). Catalysed by O-acetylhomoserine (thiol)-lyase: mdeA.
- O-Acetyl-L-homoserine => L-Homocysteine. O-Acetyl-L-homoserine + Thiosulfate + Thioredoxin + H+ <=> L-Homocysteine + Sulfite + Thioredoxin disulfide + Acetate (R02026). Catalysed by O-acetylhomoserine (thiol)-lyase: mdeA.
- 2-Oxobutanoate <=> (S)-2-Aminobutanoate. (S)-2-Aminobutanoate + 2-Oxoglutarate <=> 2-Oxobutanoate + L-Glutamate (R10991, EC 2.6.1.42). Catalysed by branched-chain amino acid aminotransferase: ilvE_1 (Mal4_03310).
- 3-Sulfino-L-alanine => 3-Sulfinylpyruvate. 3-Sulfino-L-alanine + 2-Oxoglutarate <=> 3-Sulfinylpyruvate + L-Glutamate (R02619, EC 2.6.1.1). Catalysed by aspartate aminotransferase: Mal4_50550.
- Mercaptopyruvate => 3-Mercaptolactate. 3-Mercaptolactate + NAD+ <=> Mercaptopyruvate + NADH + H+ (R03104, EC 1.1.1.27). Catalysed by L-lactate dehydrogenase: ldh (Mal4_37580).
- Mercaptopyruvate => Pyruvate. Mercaptopyruvate + Thioredoxin <=> Hydrogen sulfide + Pyruvate + Thioredoxin disulfide (R03105, EC 2.8.1.2). Catalysed by thiosulfate/3-mercaptopyruvate sulfurtransferase: rhdA (Mal4_50190).
- L-Cysteine <=> Mercaptopyruvate. L-Cysteine + 2-Oxoglutarate <=> Mercaptopyruvate + Glutamate (R00896, EC 2.6.1.1). Catalysed by aspartate aminotransferase: Mal4_50550.
- L-Cysteate <=> 3-Sulfopyruvate. L-Cysteate + 2-Oxoglutarate <=> 3-Sulfopyruvate + L-Glutamate (R02433, EC 2.6.1.1). Catalysed by aspartate aminotransferase: Mal4_50550.
- O-Phospho-L-serine <=> 3-Phosphonooxypyruvate. O-Phospho-L-serine + 2-Oxoglutarate <=> 3-Phosphonooxypyruvate + L-Glutamate (R04173, EC 2.6.1.52). Catalysed by phosphoserine aminotransferase: serC (Mal4_31040).
- 3-Phosphonooxypyruvate <=> 3-Phospho-D-glycerate. 3-Phospho-D-glycerate + NAD+ <=> 3-Phosphonooxypyruvate + NADH + H+ (R01513, EC 1.1.1.95). Catalysed by D-3-phosphoglycerate dehydrogenase / 2-oxoglutarate reductase: serA_1 (Mal4_16100), serA_2 (Mal4_37950).
- O-Phospho-L-serine => L-Cysteine. O-Phospho-L-serine + Hydrogen sulfide <=> L-Cysteine + Orthophosphate (R07274, EC 2.5.1.47). Catalysed by cysteine synthase: cysK.
- (2R)-3-Sulfolactate <=> 3-Sulfopyruvate. (2R)-3-Sulfolactate + NAD+ <=> 3-Sulfopyruvate + NADH + H+ (R07136, EC 1.1.1.37). Catalysed by malate dehydrogenase: mdh (Mal4_25770).

This pathway is Cysteine and methionine metabolism - Maioricimonas rarisocia.
KEGG pathway mri00270
Class: Metabolism > Amino acid metabolism

Modules complete in this genome
- Cysteine biosynthesis, serine => cysteine (M00021)
